Pathway: Glycolysis / Gluconeogenesis - Thermanaerovibrio acidaminovorans
KEGG pathway tai00010
Organism: Thermanaerovibrio acidaminovorans (Prokaryotes > Bacteria > Synergistota > Thermanaerovibrio)
Derived from the reference map by orthology, which does not show that the pathway is active here.
Class: Metabolism > Carbohydrate metabolism

Glycolysis is the process of converting glucose into pyruvate and generating small amounts of ATP (energy) and NADH (reducing power). It is a central pathway that produces important precursor metabolites: six-carbon compounds of glucose-6P and fructose-6P and three-carbon compounds of glycerone-P, glyceraldehyde-3P, glycerate-3P, phosphoenolpyruvate, and pyruvate. Acetyl-CoA, another important precursor metabolite, is produced by oxidative decarboxylation of pyruvate. When the enzyme genes of this pathway are examined in completely sequenced genomes, the reaction steps of three-carbon compounds from glycerone-P to pyruvate form a conserved core module, which is found in almost all organisms and which sometimes contains operon structures in bacterial genomes. Gluconeogenesis is a synthesis pathway of glucose from noncarbohydrate precursors. It is essentially a reversal of glycolysis with minor variations of alternative paths.

## Glycolysis (Embden-Meyerhof pathway), glucose => pyruvate (module M00001, complete in this genome)
(1) alpha-D-Glucose => alpha-D-Glucose 6-phosphate. ATP + alpha-D-Glucose <=> ADP + alpha-D-Glucose 6-phosphate (R01786, EC 2.7.1.2). Catalysed by glucokinase: Taci_0535.
(2) alpha-D-Glucose 6-phosphate <=> D-Fructose 6-phosphate (R13199, EC 5.3.1.9). Catalysed by glucose-6-phosphate isomerase: Taci_0794.
(3) D-Fructose 6-phosphate => D-Fructose 1,6-bisphosphate. ATP + D-Fructose 6-phosphate <=> ADP + D-Fructose 1,6-bisphosphate (R00756, EC 2.7.1.11). Catalysed by 6-phosphofructokinase 1: Taci_1258; ATP-dependent phosphofructokinase / diphosphate-dependent phosphofructokinase: Taci_1743.
(4) D-Fructose 1,6-bisphosphate <=> Glycerone phosphate + D-Glyceraldehyde 3-phosphate (R01068, EC 4.1.2.13). Catalysed by fructose-bisphosphate aldolase, class II: Taci_0218; fructose-bisphosphate aldolase, class I: Taci_0152.
(5) Glycerone phosphate <=> D-Glyceraldehyde 3-phosphate. D-Glyceraldehyde 3-phosphate <=> Glycerone phosphate (R01015, EC 5.3.1.1). Catalysed by triosephosphate isomerase (TIM): Taci_0891.
(6) D-Glyceraldehyde 3-phosphate <=> 3-Phospho-D-glyceroyl phosphate. D-Glyceraldehyde 3-phosphate + Orthophosphate + NAD+ <=> 3-Phospho-D-glyceroyl phosphate + NADH + H+ (R01061, EC 1.2.1.12). Catalysed by glyceraldehyde 3-phosphate dehydrogenase (phosphorylating): Taci_0889.
(7) 3-Phospho-D-glyceroyl phosphate <=> 3-Phospho-D-glycerate. ATP + 3-Phospho-D-glycerate <=> ADP + 3-Phospho-D-glyceroyl phosphate (R01512, EC 2.7.2.3). Catalysed by phosphoglycerate kinase: Taci_0890.
(8) 3-Phospho-D-glycerate <=> 2-Phospho-D-glycerate. 2-Phospho-D-glycerate <=> 3-Phospho-D-glycerate (R01518, EC 5.4.2.11). Catalysed by 2,3-bisphosphoglycerate-dependent phosphoglycerate mutase: Taci_1424.
(9) 2-Phospho-D-glycerate <=> Phosphoenolpyruvate. 2-Phospho-D-glycerate <=> Phosphoenolpyruvate + H2O (R00658, EC 4.2.1.11). Catalysed by enolase 1/2/3: Taci_0321.
(10) Phosphoenolpyruvate => Pyruvate. ATP + Pyruvate <=> ADP + Phosphoenolpyruvate (R00200, EC 2.7.1.40). Catalysed by pyruvate kinase: Taci_0833.

## Further reactions
* D-Fructose 1,6-bisphosphate => D-Fructose 6-phosphate. D-Fructose 1,6-bisphosphate + H2O <=> D-Fructose 6-phosphate + Orthophosphate (R00762, EC 3.1.3.11). Catalysed by fructose-1,6-bisphosphatase II: Taci_1013.
* Pyruvate <=> Acetyl-CoA. 2 Reduced ferredoxin + Acetyl-CoA + CO2 + 2 H+ <=> 2 Oxidized ferredoxin + Pyruvate + CoA (R01196, EC 1.2.7.1, 1.2.7.11). Catalysed by 2-oxoglutarate/2-oxoacid ferredoxin oxidoreductase subunit alpha: Taci_0587, Taci_0614, Taci_0966; 2-oxoglutarate/2-oxoacid ferredoxin oxidoreductase subunit beta: Taci_0586, Taci_0615, Taci_0965; pyruvate-ferredoxin/flavodoxin oxidoreductase: Taci_1436.
* beta-D-Glucose => beta-D-Glucose 6-phosphate. ATP + beta-D-Glucose <=> ADP + beta-D-Glucose 6-phosphate (R01600, EC 2.7.1.2). Catalysed by glucokinase: Taci_0535.
* alpha-D-Glucose 6-phosphate <=> beta-D-Glucose 6-phosphate (R02739, EC 5.3.1.9). Catalysed by glucose-6-phosphate isomerase: Taci_0794.
* alpha-D-Glucose 6-phosphate <=> beta-D-Fructose 6-phosphate (R02740, EC 5.3.1.9). Catalysed by glucose-6-phosphate isomerase: Taci_0794.
* D-Fructose 6-phosphate <=> D-Fructose 1,6-bisphosphate. Diphosphate + D-Fructose 6-phosphate <=> Orthophosphate + D-Fructose 1,6-bisphosphate (R00764, EC 2.7.1.90). Catalysed by ATP-dependent phosphofructokinase / diphosphate-dependent phosphofructokinase: Taci_1743.
* Pyruvate <=> Phosphoenolpyruvate. ATP + Pyruvate + Orthophosphate <=> AMP + Phosphoenolpyruvate + Diphosphate (R00206, EC 2.7.9.1). Catalysed by pyruvate, orthophosphate dikinase: Taci_1059.
* D-Glucose 1-phosphate <=> alpha-D-Glucose 6-phosphate (R00959, EC 5.4.2.2). Catalysed by phosphomannomutase / phosphoglucomutase: Taci_0468.
* D-Glucose => alpha-D-Glucose 6-phosphate. Protein N(pi)-phospho-L-histidine + D-Glucose <=> Protein histidine + alpha-D-Glucose 6-phosphate (R02738, EC 2.7.1.199). Catalysed by sugar PTS system EIIA component: Taci_0234; glucose PTS system EIICBA or EIICB component: Taci_1459.
* Salicin => Salicin 6-phosphate. Protein N(pi)-phospho-L-histidine + Salicin <=> Protein histidine + Salicin 6-phosphate (R04394, EC 2.7.1.-). Catalysed by sugar PTS system EIIA component: Taci_0234.
* Arbutin => Arbutin 6-phosphate. Protein N(pi)-phospho-L-histidine + Arbutin <=> Protein histidine + Arbutin 6-phosphate (R05132, EC 2.7.1.-). Catalysed by sugar PTS system EIIA component: Taci_0234.

## Modules complete in this genome
* Glycolysis, core module involving three-carbon compounds (M00002)
* Glycolysis (Embden-Meyerhof pathway), glucose => pyruvate (M00001)
* Pyruvate oxidation, pyruvate => acetyl-CoA (M00307)
